GDP-alpha-D-mannose biosynthesis in Aspergillus steynii IBT 23096

Class: Nucleotide-sugar biosynthesis. Proteins placed by automatic annotation (unreviewed entries).

Sub-pathway: alpha-D-mannose 1-phosphate from D-fructose 6-phosphate
Step 1 of 2: mannose-6-phosphate isomerase (EC 5.3.1.8). Genes: P170DRAFT_440973 (A0A2I2FSA8), P170DRAFT_442677 (A0A2I2GNZ8)
  D-mannose 6-phosphate = D-fructose 6-phosphate [RHEA:12356]

Sub-pathway: GDP-alpha-D-mannose from alpha-D-mannose 1-phosphate (GTP route)
Step 1 of 1: mannose-1-phosphate guanylyltransferase (EC 2.7.7.13). Genes: P170DRAFT_442973 (A0A2I2GQB6)
  alpha-D-mannose 1-phosphate + GTP + H(+) = GDP-alpha-D-mannose + diphosphate [RHEA:15229]
